A KEGG organism pathway
Organism: Acetoanaerobium sticklandii (Prokaryotes > Bacteria > Clostridia > Acetoanaerobium)
The steps and any description are KEGG's general ones. This genome's genes are matched to them by orthology.

[Genes]
mfd (CLOST_0475): transcription-repair coupling factor [K03723; EC 5.6.2.4]
uvrA (CLOST_0508): ATPase and DNA damage recognition protein of nucleotide excision repair excinuclease UvrABC [K03701]
uvrB (CLOST_0507): excinulease of nucleotide excision repair, DNA damage recognition component [K03702]
uvrC (CLOST_0547): UvrABC system protein

The pathway described above: Nucleotide excision repair - Acetoanaerobium sticklandii
KEGG pathway cst03420
Class: Genetic Information Processing > Replication and repair
